Organism: Mus musculus
Source: Rat Genome Database disease ontology annotations
Evidence codes: ISO sequence orthology

Genes annotated directly (1):
- Kat5 (K(lysine) acetyltransferase 5): ISO from OMIM; ISO from ClinVar PMID:25741868

Disease: NEURODEVELOPMENTAL DISORDER WITH DYSMORPHIC FACIES, SLEEP DISTURBANCE, AND BRAIN ABNORMALITIES
A syndromic disorder with multisystemic involvement. Affected individuals have severe global developmental delay with severely impaired intellectual development, poor or absent language, behavioral abnormalities, seizures, and sleep disturbances. Brain imaging shows dysgenesis of the corpus callosum and progressive cerebellar atrophy.
Identifier: DOID:9000615
Synonyms: KAT5-RELATED DISORDER; NEDFASB
Parent terms: is a sleep disorder; is a Facies; is a Neurodevelopmental Disorders; is a brain disease
